UDP-N-acetyl-alpha-D-glucosamine biosynthesis in Acetobacter senegalensis

Class: Nucleotide-sugar biosynthesis. Proteins placed by automatic annotation (unreviewed entries).

Sub-pathway: UDP-N-acetyl-alpha-D-glucosamine from N-acetyl-alpha-D-glucosamine 1-phosphate
Step 1 of 1: UDP-N-acetylglucosamine diphosphorylase (EC 2.7.7.23); glucosamine-1-phosphate N-acetyltransferase (EC 2.3.1.157). Genes: glmU (ASN_3110, A0A0U5BCT0)
  N-acetyl-alpha-D-glucosamine 1-phosphate + UTP + H(+) = UDP-N-acetyl-alpha-D-glucosamine + diphosphate [RHEA:13509]
  alpha-D-glucosamine 1-phosphate + acetyl-CoA = N-acetyl-alpha-D-glucosamine 1-phosphate + CoA + H(+) [RHEA:13725]
